Riboflavin metabolism - Ammonicoccus fulvus
KEGG pathway afuv00740
Organism: Ammonicoccus fulvus (Prokaryotes > Bacteria > Actinomycetota > Ammonicoccus)
Projected from a reference pathway through KEGG orthologs, so not all of it need apply to this organism.
Class: Metabolism > Metabolism of cofactors and vitamins

[Reactions]
  2,5-Diamino-6-(5-phospho-D-ribosylamino)pyrimidin-4(3H)-one => 5-Amino-6-(5'-phosphoribosylamino)uracil. 2,5-Diamino-6-(5-phospho-D-ribosylamino)pyrimidin-4(3H)-one + H2O <=> 5-Amino-6-(5'-phosphoribosylamino)uracil + Ammonia (R03459, EC 3.5.4.26). Catalysed by diaminohydroxyphosphoribosylaminopyrimidine deaminase / 5-amino-6-(5-phosphoribosylamino)uracil reductase: ribD (AADG42_13785).
  5-Amino-6-(5'-phosphoribosylamino)uracil => 5-Amino-6-(5'-phospho-D-ribitylamino)uracil. 5-Amino-6-(5'-phospho-D-ribitylamino)uracil + NADP+ <=> 5-Amino-6-(5'-phosphoribosylamino)uracil + NADPH + H+ (R03458, EC 1.1.1.193). Catalysed by diaminohydroxyphosphoribosylaminopyrimidine deaminase / 5-amino-6-(5-phosphoribosylamino)uracil reductase: ribD.
  5-Amino-6-(1-D-ribitylamino)uracil + L-3,4-Dihydroxybutan-2-one 4-phosphate => 6,7-Dimethyl-8-(D-ribityl)lumazine. 5-Amino-6-(1-D-ribitylamino)uracil + L-3,4-Dihydroxybutan-2-one 4-phosphate <=> 6,7-Dimethyl-8-(D-ribityl)lumazine + 2 H2O + Orthophosphate (R04457, EC 2.5.1.78). Catalysed by 6,7-dimethyl-8-ribityllumazine synthase: ribH (AADG42_13770).
  6,7-Dimethyl-8-(D-ribityl)lumazine => Riboflavin. 2 6,7-Dimethyl-8-(D-ribityl)lumazine <=> Riboflavin + 5-Amino-6-(1-D-ribitylamino)uracil (R00066, EC 2.5.1.9). Catalysed by riboflavin synthase: AADG42_13780.
  Riboflavin => FMN. ATP + Riboflavin <=> ADP + FMN (R00549, EC 2.7.1.26). Catalysed by riboflavin kinase / FMN adenylyltransferase: AADG42_07865.
  FMN => FAD. ATP + FMN <=> Diphosphate + FAD (R00161, EC 2.7.7.2). Catalysed by riboflavin kinase / FMN adenylyltransferase: AADG42_07865.

[Other genes on the map]
  AADG42_16815
